A KEGG organism pathway
Organism: Francisella orientalis Toba 04 (Prokaryotes > Bacteria > other Gammaproteobacteria > Francisella)
The steps and any description are KEGG's general ones. This genome's genes are matched to them by orthology.

Reaction sequence 1 (genes listed for only part of it)
(1) L-Glutamate => L-Glutamyl-tRNA(Glu). tRNA(Glu) + L-Glutamate + ATP <=> L-Glutamyl-tRNA(Glu) + Diphosphate + AMP (R05578, EC 6.1.1.17). Catalysed by glutamyl-tRNA synthetase: OOM_0205.
(2) L-Glutamyl-tRNA(Glu) => (S)-4-Amino-5-oxopentanoate. L-Glutamyl-tRNA(Glu) + NADPH + H+ <=> (S)-4-Amino-5-oxopentanoate + tRNA(Glu) + NADP+ (R04109, EC 1.2.1.70). Catalysed by glutamyl-tRNA reductase: OOM_0659.
(3) (S)-4-Amino-5-oxopentanoate => 5-Aminolevulinate. 5-Aminolevulinate <=> (S)-4-Amino-5-oxopentanoate (R02272, EC 5.4.3.8). Catalysed by glutamate-1-semialdehyde 2,1-aminomutase: OOM_1487.
(4) 5-Aminolevulinate => Porphobilinogen. 2 5-Aminolevulinate <=> Porphobilinogen + 2 H2O (R00036, EC 4.2.1.24). Catalysed by porphobilinogen synthase: OOM_1131.
(5) Porphobilinogen => Hydroxymethylbilane. 4 Porphobilinogen + H2O <=> Hydroxymethylbilane + 4 Ammonia (R00084, EC 2.5.1.61). Catalysed by hydroxymethylbilane synthase: OOM_0113.
(6) Hydroxymethylbilane => Uroporphyrinogen III. Hydroxymethylbilane <=> Uroporphyrinogen III + H2O (R03165, EC 4.2.1.75). Catalysed by uroporphyrinogen-III synthase: OOM_0881.
(7) Uroporphyrinogen III => Coproporphyrinogen III. Uroporphyrinogen III <=> Coproporphyrinogen III + 4 CO2 (R03197, EC 4.1.1.37). Catalysed by uroporphyrinogen decarboxylase: OOM_0542.
(8) Coproporphyrinogen III => Protoporphyrinogen IX. Coproporphyrinogen III + Oxygen <=> Protoporphyrinogen IX + 2 CO2 + 2 H2O (R03220, EC 1.3.3.3). Catalysed by coproporphyrinogen III oxidase: OOM_1443.
(9) Protoporphyrinogen IX => Protoporphyrin. Reaction R03222 or R09489 or R12605. No gene is listed for this step.
(10) Protoporphyrin => Heme. Protoporphyrin + Fe2+ <=> Heme + 2 H+ (R00310, EC 4.98.1.1). Catalysed by protoporphyrin/coproporphyrin ferrochelatase: OOM_1735.

Further reactions
  Coproporphyrin III => Fe-coproporphyrin III. Fe-coproporphyrin III + 2 H+ <=> Coproporphyrin III + Fe2+ (R11329, EC 4.99.1.9). Catalysed by protoporphyrin/coproporphyrin ferrochelatase: OOM_1735.
  Uroporphyrinogen I => Coproporphyrinogen I. Uroporphyrinogen I <=> Coproporphyrinogen I + 4 CO2 (R04972, EC 4.1.1.37). Catalysed by uroporphyrinogen decarboxylase: OOM_0542.

Name of this pathway: Porphyrin metabolism - Francisella orientalis Toba 04
KEGG pathway fna00860
Class: Metabolism > Metabolism of cofactors and vitamins

Porphyrins are a group of chemical compounds with the backbone ring structure consisting of four linked pyrrole units. Metal complexes of porphyrins, as well as those of corrinoids with the one-carbon shorter ring structure, play important biological roles. They include iron-containing heme, magnesium-containing chlorophyll, nickel-containing coenzyme F430 and cobalt-containing cobamide (such as vitamin B12 coenzyme) as shown in this map.
